Viral life cycle - HIV-1 - Streptomyces gobiensis
KEGG pathway sgob03250
Organism: Streptomyces gobiensis (Prokaryotes > Bacteria > Actinomycetota > Streptomyces)
Projected from a reference pathway through KEGG orthologs, so not all of it need apply to this organism.
Class: Genetic Information Processing > Information processing in viruses

Genes
- test1122_13230: peptidylprolyl isomerase [K03767; EC 5.2.1.8]
